L-leucine biosynthesis in Psychroflexus salarius

Class: Amino-acid biosynthesis. Proteins placed by automatic annotation (unreviewed entries).

Sub-pathway: L-leucine from 3-methyl-2-oxobutanoate
Step 4 of 4: branched-chain-amino-acid transaminase (EC 2.6.1.42). Genes: SAMN05444278_10772 (A0A1M4X2B8)
  L-valine + 2-oxoglutarate = 3-methyl-2-oxobutanoate + L-glutamate [RHEA:24813]
  L-isoleucine + 2-oxoglutarate = (S)-3-methyl-2-oxopentanoate + L-glutamate [RHEA:24801]
  L-leucine + 2-oxoglutarate = 4-methyl-2-oxopentanoate + L-glutamate [RHEA:18321]
